# Photosynthesis > photophosphorylation > cytochrome b6/f complex > assembly > DAC factor

Organism: Ostreococcus lucimarinus
Source: MapMan bin assignment (Mercator4 X4, Ensembl Plants 39)

Genes assigned to this bin (2):
- OSTLU_27150 (predicted protein)
- OSTLU_29759 (predicted protein)

Identifier: 1.1.2.9.6
Parent bin: Photosynthesis > photophosphorylation > cytochrome b6/f complex > assembly
